Organism: Zoysia japonica ssp. nagirizaki
Source: MapMan bin assignment (PLAZA 5.0)

Genes assigned to this bin (5):
Zjn_sc00008.1.g11690.1.am.mk, Zjn_sc00001.1.g07330.1.am.mkhc, Zjn_sc00063.1.g01520.1.am.mk, Zjn_sc00008.1.g11580.1.sm.mk, Zjn_sc00001.1.g07250.1.sm.mk

MapMan bin: Cell wall organisation > hemicellulose > mixed-linked glucan > D-glucan synthase (CSLF)
Identifier: 21.2.4.1
Parent bin: Cell wall organisation > hemicellulose > mixed-linked glucan
